23S rRNA modification in Simkaniaceae bacterium

Genome GCA_018399055.1 (Chlamydiota); 4 of 12 orthologous groups present.

- RlmH, 23S rRNA pseudoU1915 N3-methylase RlmH (COG1576; EC 2.1.1.177): KFB95_04315 (QVL56426.1, 134 aa)
  pseudouridine(1915) in 23S rRNA + S-adenosyl-L-methionine = N(3)-methylpseudouridine(1915) in 23S rRNA + S-adenosyl-L-homocysteine + H(+)
- RlmK, 23S rRNA G2069 N7-methylase RlmK or C1962 C5-methylase RlmI (COG1092; EC 2.1.1.264): KFB95_02225 (QVL56045.1, 266 aa)
  guanosine(2069) in 23S rRNA + S-adenosyl-L-methionine = N(2)-methylguanosine(2069) in 23S rRNA + S-adenosyl-L-homocysteine + H(+)
- RlmN, 23S rRNA A2503 and tRNA A37 adenine C2-methylase RlmN (COG0820; EC 2.1.1.192): KFB95_08370 (QVL55314.1, 356 aa)
  (1) adenosine(2503) in 23S rRNA + 2 reduced [2Fe-2S]-[ferredoxin] + 2 S-adenosyl-L-methionine = 2-methyladenosine(2503) in 23S rRNA + 5'-deoxyadenosine + L-methionine + 2 oxidized [2Fe-2S]-[ferredoxin] + S-adenosyl-L-homocysteine. (2) adenosine(37) in tRNA + 2 reduced [2Fe-2S]-[ferredoxin] + 2 S-adenosyl-L-methionine = 2-methyladenosine(37) in tRNA + 5'-deoxyadenosine + L-methionine + 2 oxidized [2Fe-2S]-[ferredoxin] + S-adenosyl-L-homocysteine
- RluA, 23S rRNA- or tRNA-specific pseudouridine synthase RluA (COG0564; EC 5.4.99.28;EC 5.4.99.29): KFB95_04345 (QVL56432.1, 260 aa), KFB95_05925 (QVL54854.1, 259 aa), KFB95_08980 (QVL55427.1, 297 aa)
  uridine(32) in tRNA = pseudouridine(32) in tRNA; uridine(746) in 23S rRNA = pseudouridine(746) in 23S rRNA
Not found in this genome: RlmE (COG0293), RlmF (COG3129), RlmJ (COG2961), RlmL (COG0116), RlmM (COG2933), RlhA (COG0826), MrnC (COG1939), YhaM (COG3481)
